Organism: Persephonella hydrogeniphila. Proteins placed by automatic annotation (unreviewed entries).

Sub-pathway: IMP from hypoxanthine
Step 1 of 1: hypoxanthine phosphoribosyltransferase (EC 2.4.2.8). Genes: SAMN06265182_0407 (A0A285N242)
  GMP + diphosphate = guanine + 5-phospho-alpha-D-ribose 1-diphosphate [RHEA:25424]
  IMP + diphosphate = hypoxanthine + 5-phospho-alpha-D-ribose 1-diphosphate [RHEA:17973]

Pathway: IMP biosynthesis via salvage pathway (purine metabolism) in Persephonella hydrogeniphila.
